Pyruvate fermentation to lactate in Acanthocheilonema viteae

Class: Fermentation. Proteins placed by automatic annotation (unreviewed entries).

Sub-pathway: (S)-lactate from pyruvate
Step 1 of 1: L-lactate dehydrogenase (EC 1.1.1.27). Genes: NAV_LOCUS1160 (A0A498RZK0)
  (S)-lactate + NAD(+) = pyruvate + NADH + H(+) [RHEA:23444]
